Organism: Salvia bowleyana
Source: MapMan bin assignment (PLAZA 5.0)

Genes assigned to this bin (2):
- SalBow2G3536
- SalBow3G4602

MapMan bin: Protein biosynthesis > organelle machinery > translation termination > peptide chain release factor (PrfA)
Identifier: 17.7.5.1
Parent bin: Protein biosynthesis > organelle machinery > translation termination
